Organism: Eudyptes chrysocome. Proteins placed by automatic annotation (unreviewed entries).

Sub-pathway: UDP-alpha-D-xylose from UDP-alpha-D-glucuronate
Step 1 of 1: UDP-glucuronate decarboxylase (EC 4.1.1.35). Genes: UXS1 (FQV12_0000071, A0A8J4KQT6)
  UDP-alpha-D-glucuronate + H(+) = UDP-alpha-D-xylose + CO2 [RHEA:23916]

Pathway: UDP-alpha-D-xylose biosynthesis (nucleotide-sugar biosynthesis) in Eudyptes chrysocome.
